D-erythroascorbate biosynthesis in Pseudocercospora fuligena

Class: Cofactor biosynthesis. Proteins placed by automatic annotation (unreviewed entries).

Sub-pathway: dehydro-D-arabinono-1,4-lactone from D-arabinose
Step 2 of 2: D-arabinono-1,4-lactone oxidase (EC 1.1.3.37). Genes: HII31_05521 (A0A8H6RM59)
  D-arabinono-1,4-lactone + O2 = dehydro-D-arabinono-1,4-lactone + H2O2 + H(+) [RHEA:23756]

Not placed at a step:
Other members. Genes: HII31_07996 (A0A8H6RHT7), HII31_06228 (A0A8H6RJT5)
